UDP-alpha-D-xylose biosynthesis in Orbilia oligospora ATCC 24927

Class: Nucleotide-sugar biosynthesis. Proteins placed by automatic annotation (unreviewed entries).

Sub-pathway: UDP-alpha-D-xylose from UDP-alpha-D-glucuronate
Step 1 of 1: UDP-glucuronate decarboxylase (EC 4.1.1.35). Genes: AOL_s00043g554 (G1X4D0)
  UDP-alpha-D-glucuronate + H(+) = UDP-alpha-D-xylose + CO2 [RHEA:23916]
